Organism: Homo sapiens
Evidence: text mining, prediction, high-throughput screens or automatic expansion of pathway diagrams; not curated as such by hand

Text-mined or predicted regulation:
- Transcription factors without a cited paper, each regulates transcription of [this gene product]: E2F1, EGR1 [PAZAR, DoRothEA confidence D]

Target: NRIP2
Identifier: Q9BQI9
Protein name: Nuclear receptor-interacting protein 2